A KEGG organism pathway
Organism: Nostoc edaphicum (Prokaryotes > Bacteria > Cyanobacteriota > Nostoc)
Derived from the reference map by orthology, which does not show that the pathway is active here.

[Reaction sequence 1 (genes listed for only part of it)]
1) L-Glutamate => 4-Aminobutanoate. Reaction R00261. No gene is listed for this step.
2) 4-Aminobutanoate <=> Succinate semialdehyde. 4-Aminobutanoate + 2-Oxoglutarate <=> Succinate semialdehyde + L-Glutamate (R01648, EC 2.6.1.19). Catalysed by 4-aminobutyrate aminotransferase: HUN01_33940.
3) Succinate semialdehyde => Succinate. Succinate semialdehyde + NAD+ + H2O <=> Succinate + NADH + H+ (R00713, EC 1.2.1.16). Catalysed by succinate-semialdehyde dehydrogenase / glutarate-semialdehyde dehydrogenase: HUN01_07835. Alternatively: Succinate semialdehyde + NADP+ + H2O <=> Succinate + NADPH + H+ (R00714, EC 1.2.1.16, 1.2.1.79). Catalysed by succinate-semialdehyde dehydrogenase / glutarate-semialdehyde dehydrogenase: HUN01_07835.

[Further reactions]
- Succinate <=> Fumarate. Quinone + Succinate <=> Hydroquinone + Fumarate (R02164, EC 1.3.5.1). Catalysed by succinate dehydrogenase flavoprotein subunit: HUN01_16220; succinate dehydrogenase iron-sulfur subunit: HUN01_18015; succinate dehydrogenase cytochrome b subunit: HUN01_26825.
- Pyruvate => (S)-2-Acetolactate. (S)-2-Acetolactate + CO2 <=> 2 Pyruvate (R00226, EC 2.2.1.6). Catalysed by acetolactate synthase I/II/III large subunit: HUN01_07830, ilvB (HUN01_31975); acetolactate synthase I/III small subunit: ilvN (HUN01_29005).
- Pyruvate => Acetyl-CoA. 2 Reduced ferredoxin + Acetyl-CoA + CO2 + 2 H+ <=> 2 Oxidized ferredoxin + Pyruvate + CoA (R01196, EC 1.2.7.1). Catalysed by pyruvate-ferredoxin/flavodoxin oxidoreductase: nifJ (HUN01_04715).
- (S)-3-Hydroxybutanoyl-CoA <=> Acetoacetyl-CoA. (S)-3-Hydroxybutanoyl-CoA + NADP+ <=> Acetoacetyl-CoA + NADPH + H+ (R01976, EC 1.1.1.157). Catalysed by 3-hydroxybutyryl-CoA dehydrogenase: HUN01_32165.

This pathway is Butanoate metabolism - Nostoc edaphicum.
KEGG pathway ned00650
Class: Metabolism > Carbohydrate metabolism
